Candidatus Phycorickettsia trachydisci
======================================

Carbohydrate-active enzymes of this genome, by CAZy family (locus or protein name [GenBank protein]).
Taxonomy ID: 2115978
Lineage: cellular organisms; Bacteria; Pseudomonadati; Pseudomonadota; Alphaproteobacteria; Rickettsiales; Rickettsiaceae; Candidatus Phycorickettsia
Glycoside Hydrolases (GH) in 6 proteins; GlycosylTransferases (GT) in 20 proteins; Carbohydrate Esterases (CE) in 1 proteins

GH3 (1): phytr_12290 [AVP88154.1]
GH23 (1): phytr_4460 [AVP87396.1]
GH24 (1): phytr_2500 [AVP87207.1]
GHnc (3): phytr_10550 [AVP87983.1]; phytr_7200 [AVP87659.1]; phytr_5040 [AVP87451.1]
GT2 (3): phytr_9270 [AVP87855.1]; phytr_9670 [AVP87895.1]; phytr_2130 [AVP87171.1]
GT4 (2): phytr_9980 [AVP87926.1]; phytr_9260 [AVP87854.1]
GT19 (1): phytr_5090 [AVP87456.1]
GT25 (1): phytr_11910 [AVP88116.1]
GT28 (1): phytr_9510 [AVP87879.1]
GT30 (1): phytr_8880 [AVP87819.1]
GT32 (8): phytr_10900 [AVP88017.1]; phytr_3990 [AVP87350.1]; phytr_4680 [AVP87417.1]; phytr_4670 [AVP87416.1]; phytr_4660 [AVP87415.1]; phytr_4000 [AVP87351.1]; phytr_4650 [AVP87414.1]; phytr_4690 [AVP87418.1]
GT51 (1): phytr_8940 [AVP87824.1]
GT119 (2): phytr_4040 [AVP87355.1]; phytr_9520 [AVP87880.1]
CE11 (1): phytr_8740 [AVP87805.1]